# Cellular respiration > pyruvate oxidation > mitochondrial pyruvate dehydrogenase complex

Organism: Manihot esculenta
Source: MapMan bin assignment (MapMan store resource 540)

Cellular respiration > pyruvate oxidation > mitochondrial pyruvate dehydrogenase complex > component E1 heterodimer (4):
LOC110621156, LOC110615777, LOC110623688, LOC110609304

Cellular respiration > pyruvate oxidation > mitochondrial pyruvate dehydrogenase complex > component E2 (3):
- LOC110613392 (dihydrolipoyllysine-residue acetyltransferase component 2 of pyruvate dehydrogenase complex, mitochondrial)
- LOC110625504 (dihydrolipoyllysine-residue acetyltransferase component 2 of pyruvate dehydrogenase complex, mitochondrial)
- LOC110624752 (dihydrolipoyllysine-residue acetyltransferase component 1 of pyruvate dehydrogenase complex, mitochondrial)

Cellular respiration > pyruvate oxidation > mitochondrial pyruvate dehydrogenase complex > dihydrolipoamide dehydrogenase component E3 (1):
LOC110612238

Cellular respiration > pyruvate oxidation > mitochondrial pyruvate dehydrogenase complex > regulation (1):
LOC110611773

Identifier: 2.2.1
Parent bin: Cellular respiration > pyruvate oxidation
Child terms with annotated genes: Cellular respiration > pyruvate oxidation > mitochondrial pyruvate dehydrogenase complex > component E1 heterodimer (4); Cellular respiration > pyruvate oxidation > mitochondrial pyruvate dehydrogenase complex > component E2 (3); Cellular respiration > pyruvate oxidation > mitochondrial pyruvate dehydrogenase complex > dihydrolipoamide dehydrogenase component E3 (1); Cellular respiration > pyruvate oxidation > mitochondrial pyruvate dehydrogenase complex > regulation (1)
